One subsystem of KBase model GCF_000195935.2, a genome-scale metabolic model of Pyrococcus abyssi GE5: 3 reactions and 2 genes.
The model file names no subsystems; reactions are grouped by the subsystem or pathway that their identifiers have in BiGG, VMH, KEGG or MetaCyc, so a group may be only a fragment of its pathway.

- H2O + Inositol 1-phosphate -> Phosphate + L-Inositol in the cytosol. 1D-myo-Inositol 1-phosphate phosphohydrolase (EC 3.1.3.25), encoded by PAB_RS01485.
- Inositol 1-phosphate <-> D-glucose-6-phosphate in the cytosol. myo-Inositol-1-phosphate synthase, encoded by PAB_RS02985.
- H2O + Inositol 4-phosphate -> Phosphate + L-Inositol in the cytosol. 1D-myo-Inositol 4-phosphate phosphohydrolase (EC 3.1.3.25), encoded by PAB_RS01485.

Subsystem: Inositol phosphate metabolism